Klhl6
Organism: Mus musculus (translated from human by orthology)
Evidence: text mining, prediction, high-throughput screens or automatic expansion of pathway diagrams; not curated as such by hand
Identifier: Q6V595
Protein name: Kelch-like protein 6

Text-mined or predicted regulation:
1. Transcription factors without a cited paper, each regulates transcription of Klhl6: Atf1, Atf7, Bach2, Batf, Bcl6, Bhlhe40, Cebpg, Crem, E2f5, Ebf1, Gm28047, Lyl1, Mafg, Mef2a, Pax5, Rbpj, Sox10, Sox6 [ReMap, DoRothEA confidence D]; Bcl11a [HOCOMOCO, ReMap, DoRothEA confidence C]; Cebpa, Ctcf, Egr1, Esr1, Ets1, Fos, Gata2, Hnf4a, Mitf, Prdm14, Tal1 [PAZAR, DoRothEA confidence D]; Foxa1 [JASPAR, PAZAR, DoRothEA confidence C]; Irf4, Runx3, Tbx21 [ARACNe-GTEx, ReMap, DoRothEA confidence C]; Spib [ARACNe-GTEx, HOCOMOCO, ReMap, DoRothEA confidence B]; Stat1 [PAZAR, ReMap, DoRothEA confidence B]